Pathway: Streptomycin biosynthesis - Halobacillus salinarum
KEGG pathway hsan00521
Organism: Halobacillus salinarum (Prokaryotes > Bacteria > Bacilli > Halobacillus)
Genes are placed on KEGG's reference pathway by orthology. The organism may not use every step.
Class: Metabolism > Biosynthesis of other secondary metabolites

Streptomycin is an aminocyclitol-aminoglycoside antibiotic produced by Streptomyces griseus. Streptomycin consists of aminocyclitol (streptidine), 6-deoxyhexose (streptose), and N-methyl-L-glucosamine moieties, which are formed by independent biosynthetic pathways. All of the moieties are derived from D-glucose. The streptidine moiety is synthesized via myo-inositol, which is then oxidized at C-1 and transaminated to give scyllo-inosamine. After phosphorylation, the compound is transamidinated by arginine. The same procedure is repeated at the C-3 position. The streptose moiety is made from D-glucose via a dTDP-glucose pathway. The exact biosynthetic route for the N-methyl-L-glucosamine moiety is unknown, though the biosynthetic gene cluster have been proposed.

## dTDP-L-Rha biosynthesis, Glc-1P => dTDP-L-Rha (module M00793, partly present)
Step 1: D-Glucose 1-phosphate => dTDP-glucose. dTTP + D-Glucose 1-phosphate <=> Diphosphate + dTDP-glucose (R02328, EC 2.7.7.24). Catalysed by glucose-1-phosphate thymidylyltransferase: rfbA (MUN89_19495).
Step 2: dTDP-glucose => dTDP-4-oxo-6-deoxy-D-glucose. dTDP-glucose <=> dTDP-4-oxo-6-deoxy-D-glucose + H2O (R06513, EC 4.2.1.46). Catalysed by dTDP-glucose 4,6-dehydratase: rfbB (MUN89_19490).
Step 3: dTDP-4-oxo-6-deoxy-D-glucose => dTDP-4-dehydro-beta-L-rhamnose. Reaction R06514. No gene is listed for this step.
Step 4: dTDP-4-dehydro-beta-L-rhamnose => dTDP-L-rhamnose. Reaction R02777. No gene is listed for this step.

## Further reactions
D-Glucose 1-phosphate <=> D-Glucose 6-phosphate (R08639, EC 5.4.2.2). Catalysed by phosphoglucomutase: MUN89_07060.
1D-myo-Inositol 3-phosphate => myo-Inositol. 1D-myo-Inositol 3-phosphate + H2O <=> myo-Inositol + Orthophosphate (R01187, EC 3.1.3.25). Catalysed by myo-inositol-1(or 4)-monophosphatase: MUN89_14695.
myo-Inositol => 2,4,6/3,5-Pentahydroxycyclohexanone. myo-Inositol + NAD+ <=> 2,4,6/3,5-Pentahydroxycyclohexanone + NADH + H+ (R01183, EC 1.1.1.18). Catalysed by myo-inositol 2-dehydrogenase / D-chiro-inositol 1-dehydrogenase: MUN89_06295, MUN89_06320.
D-Glucose => D-Glucose 6-phosphate. ATP + D-Glucose <=> ADP + D-Glucose 6-phosphate (R00299, EC 2.7.1.2). Catalysed by glucokinase: MUN89_06900.

## Compounds on the reference map, across all species
D-Glucose; D-Glucose 6-phosphate; D-Glucose 1-phosphate; myo-Inositol; Streptomycin; dTDP-4-dehydro-beta-L-rhamnose; 2,4,6/3,5-Pentahydroxycyclohexanone; dTDP-glucose; Streptidine 6-phosphate; Streptomycin 6-phosphate; 1-Amino-1-deoxy-scyllo-inositol; Dihydrostreptomycin 6-phosphate; 1-Amino-1-deoxy-scyllo-inositol 4-phosphate; 1-Guanidino-1-deoxy-scyllo-inositol 4-phosphate; 1D-1-Guanidino-3-amino-1,3-dideoxy-scyllo-inositol; dTDP-L-rhamnose; dTDP-L-dihydrostreptose; 1D-myo-Inositol 3-phosphate; 1-Guanidino-1-deoxy-scyllo-inositol; 1D-1-Guanidino-1-deoxy-3-dehydro-scyllo-inositol; O-(1->4)-alpha-L-Dihydrostreptosyl-streptidine 6-phosphate; NDP-N-methyl-L-glucosamine; N1-Amidinostreptamine 6-phosphate; dTDP-4-oxo-6-deoxy-D-glucose

## Related pathways
Polyketide sugar unit biosynthesis
